Carbohydrate-active enzymes of one genome, by CAZy family (locus or protein name [GenBank protein]).
Glycoside Hydrolases (GH) in 40 proteins; GlycosylTransferases (GT) in 36 proteins; Carbohydrate Esterases (CE) in 6 proteins; Carbohydrate-Binding Modules (CBM) in 9 proteins

GH2 (1): G9X63_06855 [USQ03838.1]
GH3 (3): G9X63_05745 [USQ03631.1]; G9X63_04745 [USQ03444.1]; G9X63_04615 [USQ03418.1]
GH10 (1): G9X63_03075 [USQ03132.1]
GH13 (3): G9X63_10085 [USQ04444.1]; G9X63_08105 [USQ04075.1]; G9X63_07585 [USQ03978.1]
GH16 (1): G9X63_04480 [USQ03393.1]
GH20 (1): G9X63_00190 [USQ02591.1]
GH23 (1): G9X63_09280 [USQ04293.1]
GH23+CBM50 (1): G9X63_10940 [USQ04602.1]
GH25 (1): G9X63_07175 [USQ03900.1]
GH29 (3): G9X63_10175 [USQ04462.1]; G9X63_05565 [USQ03599.1]; G9X63_05440 [USQ03574.1]
GH30 (1): G9X63_09630 [USQ04358.1]
GH32 (2): G9X63_00900 [USQ02727.1]; G9X63_02830 [USQ03085.1]
GH43 (2): G9X63_00630 [USQ02674.1]; G9X63_07950 [USQ04046.1]
GH65 (1): G9X63_10075 [USQ04442.1]
GH67 (1): G9X63_05585 (UxuA) [USQ04675.1]
GH73 (1): G9X63_08470 [USQ04141.1]
GH78 (1): G9X63_04595 [USQ03414.1]
GH88 (1): G9X63_08170 [USQ04088.1]
GH95 (1): G9X63_04030 [USQ03306.1]
GH97 (1): G9X63_05630 [USQ03609.1]
GH105 (3): G9X63_08160 (fragment) [USQ04086.1]; G9X63_00180 [USQ02589.1]; G9X63_00130 [USQ02581.1]
GH106 (1): G9X63_07365 [USQ03936.1]
GH109 (1): G9X63_09825 [USQ04394.1]
GH130 (1): G9X63_07555 [USQ03973.1]
GH171 (1): G9X63_00500 [USQ04634.1]
GHnc (1): G9X63_02735 [USQ03068.1]
GT1 (1): G9X63_06070 [USQ03690.1]
GT2 (11): G9X63_10625 [USQ04542.1]; G9X63_06980 (fragment) [USQ03862.1]; G9X63_01315 [USQ02795.1]; G9X63_02585 [USQ03039.1]; G9X63_07410 [USQ03945.1]; G9X63_01735 [USQ02874.1]; G9X63_03095 [USQ03136.1]; G9X63_04195 [USQ03338.1]; G9X63_01740 [USQ02875.1]; G9X63_03435 [USQ03198.1]; G9X63_03655 [USQ03239.1]
GT3 (1): G9X63_07375 [USQ03938.1]
GT4 (7): G9X63_04165 [USQ04662.1]; G9X63_02605 [USQ03043.1]; G9X63_02615 [USQ03045.1]; G9X63_01700 (BshA) [USQ02867.1]; G9X63_02590 [USQ03040.1]; G9X63_04200 [USQ03339.1]; G9X63_04185 [USQ03336.1]
GT5 (1): G9X63_03460 (fragment) [USQ03203.1]
GT9 (2): G9X63_00605 [USQ02670.1]; G9X63_09310 [USQ04299.1]
GT19 (1): G9X63_10640 (LpxB) [USQ04545.1]
GT25 (1): G9X63_04125 (fragment) [USQ03325.1]
GT26 (1): G9X63_04090 [USQ03318.1]
GT28 (1): G9X63_02345 (MurG) [USQ02994.1]
GT30 (1): G9X63_00810 [USQ02710.1]
GT51 (3): G9X63_00270 [USQ02606.1]; G9X63_09295 (MtgA) [USQ04296.1]; G9X63_02000 [USQ02925.1]
GT119 (2): G9X63_02020 [USQ02929.1]; G9X63_02350 [USQ02995.1]
GTnc (3): G9X63_01730 [USQ02873.1]; G9X63_04285 (PseG) [USQ03355.1]; G9X63_04225 [USQ03343.1]
CE4 (1): G9X63_10255 [USQ04478.1]
CE9 (1): G9X63_04535 (NagA) [USQ03403.1]
CE11 (1): G9X63_10890 [USQ04592.1]
CE12+GH28 (1): G9X63_06860 [USQ03839.1]
CE14 (1): G9X63_00535 (Bshb1) [USQ02658.1]
CE20 (1): G9X63_04610 [USQ03417.1]
CBM6 (2): G9X63_08155 [USQ04085.1]; G9X63_01340 [USQ02799.1]
CBM48+GH13 (1): G9X63_09340 (GlgB) [USQ04304.1]
CBM50 (2): G9X63_09025 [USQ04246.1]; G9X63_00530 [USQ02657.1]
CBM98+CBM48+GH13 (1): G9X63_07590 [USQ03979.1]
CBMnc+GH78 (1): G9X63_08435 [USQ04135.1]

Together, these records describe Aquirufa antheringensis 44A-TON.